Cellular respiration > oxidative phosphorylation > alternative NAD(P)H dehydrogenase activities > type-II NAD(P)H dehydrogenase activities > NAD(P)H dehydrogenase (NDB)
Trochodendron aralioides, MapMan bin assignment (PLAZA 5.0)

Identifier: 2.4.2.1.2
Parent bin: Cellular respiration > oxidative phosphorylation > alternative NAD(P)H dehydrogenase activities > type-II NAD(P)H dehydrogenase activities

Genes assigned to this bin (3):
- TAR629G3479
- TAR627G0173
- TAR626G0424
